Organism: Capsella rubella. PlantSEED functional roles with their genes and reactions; genes were assigned by protein similarity to curated Arabidopsis enzymes.

Hexokinase (EC 2.7.1.1)
  genes: Carubv10013513m, Carubv10008936m, Carubv10006629m, Carubv10015630m
  ATP + beta-D-Glucose <=> ADP + H+ + beta-D-Glucose 6-phosphate
  ATP + MANNOSE <=> ADP + H+ + D-mannose-6-phosphate
  ATP + alpha-D-Galactose <=> ADP + H+ + D-Galactose 1-phosphate
  ATP + alpha-D-Glucose <=> ADP + H+ + alpha-D-Glucose 6-phosphate
  ATP + beta-D-Fructose <=> ADP + H+ + beta-D-Fructose 6-phosphate
Mannose-6-phosphate isomerase (EC 5.3.1.8)
  genes: Carubv10021870m, Carubv10013753m
  D-mannose-6-phosphate <=> beta-D-Fructose 6-phosphate

PlantSEED subsystem: D-mannitol and D-mannose degradation.
Class: Carbohydrates
MetaCyc pathways covered: D-mannose degradation; mannitol degradation II